UMP biosynthesis via de novo pathway in Methanobrevibacter thaueri

Class: Pyrimidine metabolism. Proteins placed by automatic annotation (unreviewed entries).

Sub-pathway: (S)-dihydroorotate from bicarbonate
Step 1 of 3: carbamoyl-phosphate synthase (glutamine-hydrolyzing) (EC 6.3.5.5); glutaminase (EC 3.5.1.2). Genes: carA (MBBTH_10350, A0A315XQW5)
  hydrogencarbonate + L-glutamine + 2 ATP + H2O = carbamoyl phosphate + L-glutamate + 2 ADP + phosphate + 2 H(+) [RHEA:18633]
  L-glutamine + H2O = L-glutamate + NH4(+) [RHEA:15889]
Step 1 of 3: carbamoyl-phosphate synthase (glutamine-hydrolyzing) (EC 6.3.5.5); carbamoyl-phosphate synthase (ammonia) (EC 6.3.4.16). Genes: carB_3 (MBBTH_10340, A0A315XNN0)
  hydrogencarbonate + L-glutamine + 2 ATP + H2O = carbamoyl phosphate + L-glutamate + 2 ADP + phosphate + 2 H(+) [RHEA:18633]
  hydrogencarbonate + NH4(+) + 2 ATP = carbamoyl phosphate + 2 ADP + phosphate + 2 H(+) [RHEA:18029]
Step 2 of 3: aspartate carbamoyltransferase (EC 2.1.3.2). Genes: pyrB (MBBTH_20470, A0A315XJJ8)
  carbamoyl phosphate + L-aspartate = N-carbamoyl-L-aspartate + phosphate + H(+) [RHEA:20013]
Step 3 of 3: dihydroorotase (EC 3.5.2.3). Genes: pyrC (MBBTH_14320, A0A315XLA5)
  (S)-dihydroorotate + H2O = N-carbamoyl-L-aspartate + H(+) [RHEA:24296]

Sub-pathway: UMP from orotate
Step 1 of 2: orotate phosphoribosyltransferase (EC 2.4.2.10). Genes: pyrE (MBBTH_12060, A0A315XL67)
  orotidine 5'-phosphate + diphosphate = orotate + 5-phospho-alpha-D-ribose 1-diphosphate [RHEA:10380]
Step 2 of 2: orotidine-5'-phosphate decarboxylase (EC 4.1.1.23). Genes: pyrF (MBBTH_05160, A0A315XS69)
  orotidine 5'-phosphate + H(+) = UMP + CO2 [RHEA:11596]

Not placed at a step:
Member. Genes: pyrD (MBBTH_14800, A0A315XME9)
  (S)-dihydroorotate + A = orotate + AH2 [RHEA:18073]
